Pathway: Phenylalanine, tyrosine and tryptophan biosynthesis - Thiohalobacter sp. COW1
KEGG pathway thic00400
Organism: Thiohalobacter sp. COW1 (Prokaryotes > Bacteria > other Gammaproteobacteria > Thiohalobacter)
The steps and any description are KEGG's general ones. This genome's genes are matched to them by orthology.
Only part of this genome's gene assignments is listed here.
Class: Metabolism > Amino acid metabolism

## Shikimate pathway, phosphoenolpyruvate + erythrose-4P => chorismate (module M00022, complete in this genome)
(1) Phosphoenolpyruvate + D-Erythrose 4-phosphate => 2-Dehydro-3-deoxy-D-arabino-heptonate 7-phosphate. Phosphoenolpyruvate + D-Erythrose 4-phosphate + H2O <=> 2-Dehydro-3-deoxy-D-arabino-heptonate 7-phosphate + Orthophosphate (R01826, EC 2.5.1.54). Catalysed by 3-deoxy-7-phosphoheptulonate synthase: aroG (TspCOW1_05030); 3-deoxy-7-phosphoheptulonate synthase: aroF (TspCOW1_08550).
(2) 2-Dehydro-3-deoxy-D-arabino-heptonate 7-phosphate => 3-Dehydroquinate. 2-Dehydro-3-deoxy-D-arabino-heptonate 7-phosphate <=> 3-Dehydroquinate + Orthophosphate (R03083, EC 4.2.3.4). Catalysed by 3-dehydroquinate synthase: aroB (TspCOW1_26390).
(3) 3-Dehydroquinate <=> 3-Dehydroshikimate. 3-Dehydroquinate <=> 3-Dehydroshikimate + H2O (R03084, EC 4.2.1.10). Catalysed by 3-dehydroquinate dehydratase II: aroQ (TspCOW1_18740).
(4) 3-Dehydroshikimate <=> Shikimate. Shikimate + NADP+ <=> 3-Dehydroshikimate + NADPH + H+ (R02413, EC 1.1.1.25). Catalysed by shikimate dehydrogenase: aroE (TspCOW1_24720).
(5) Shikimate => Shikimate 3-phosphate. ATP + Shikimate <=> ADP + Shikimate 3-phosphate (R02412, EC 2.7.1.71). Catalysed by shikimate kinase: aroK (TspCOW1_26400).
(6) Shikimate 3-phosphate <=> 5-O-(1-Carboxyvinyl)-3-phosphoshikimate. Phosphoenolpyruvate + Shikimate 3-phosphate <=> Orthophosphate + 5-O-(1-Carboxyvinyl)-3-phosphoshikimate (R03460, EC 2.5.1.19). Catalysed by 3-phosphoshikimate 1-carboxyvinyltransferase: TspCOW1_04620.
(7) 5-O-(1-Carboxyvinyl)-3-phosphoshikimate => Chorismate. 5-O-(1-Carboxyvinyl)-3-phosphoshikimate <=> Chorismate + Orthophosphate (R01714, EC 4.2.3.5). Catalysed by chorismate synthase: aroC (TspCOW1_11000).

## Tryptophan biosynthesis, chorismate => tryptophan (module M00023, complete in this genome)
(1) Chorismate => Anthranilate. Chorismate + Ammonia <=> Anthranilate + Pyruvate + H2O (R00985, EC 4.1.3.27). Catalysed by anthranilate synthase component I: TspCOW1_28560; anthranilate synthase component II: TspCOW1_28570. Alternatively: Chorismate + L-Glutamine <=> Anthranilate + Pyruvate + L-Glutamate (R00986, EC 4.1.3.27). Catalysed by anthranilate synthase component I: TspCOW1_28560; anthranilate synthase component II: TspCOW1_28570.
(2) Anthranilate <=> N-(5-Phospho-D-ribosyl)anthranilate. N-(5-Phospho-D-ribosyl)anthranilate + Diphosphate <=> Anthranilate + 5-Phospho-alpha-D-ribose 1-diphosphate (R01073, EC 2.4.2.18). Catalysed by anthranilate phosphoribosyltransferase: trpD (TspCOW1_28580).
(3) N-(5-Phospho-D-ribosyl)anthranilate <=> 1-(2-Carboxyphenylamino)-1-deoxy-D-ribulose 5-phosphate (R03509, EC 5.3.1.24). Catalysed by phosphoribosylanthranilate isomerase: trpF (TspCOW1_10830).
(4) 1-(2-Carboxyphenylamino)-1-deoxy-D-ribulose 5-phosphate <=> Indoleglycerol phosphate. 1-(2-Carboxyphenylamino)-1-deoxy-D-ribulose 5-phosphate <=> Indoleglycerol phosphate + CO2 + H2O (R03508, EC 4.1.1.48). Catalysed by indole-3-glycerol phosphate synthase: trpC (TspCOW1_28590).
(5) Indoleglycerol phosphate <=> L-Tryptophan. L-Serine + Indoleglycerol phosphate <=> L-Tryptophan + D-Glyceraldehyde 3-phosphate + H2O (R02722, EC 4.2.1.20). Catalysed by tryptophan synthase alpha chain: trpA (TspCOW1_10810); tryptophan synthase beta chain: trpB_1 (TspCOW1_10820); tryptophan synthase beta chain: trpB_2 (TspCOW1_16490).

## Tyrosine biosynthesis, chorismate => HPP => tyrosine (module M00025, partly present)
(1) Chorismate <=> Prephenate (R01715, EC 5.4.99.5). Catalysed by chorismate mutase / prephenate dehydratase: pheA (TspCOW1_04590).
(2) Prephenate <=> 3-(4-Hydroxyphenyl)pyruvate. Prephenate + NAD+ <=> 3-(4-Hydroxyphenyl)pyruvate + CO2 + NADH + H+ (R01728, EC 1.3.1.12). Catalysed by prephenate dehydrogenase: TspCOW1_04610.
(3) 3-(4-Hydroxyphenyl)pyruvate <=> L-Tyrosine. L-Tyrosine + 2-Oxoglutarate <=> 3-(4-Hydroxyphenyl)pyruvate + L-Glutamate (R00734, EC 2.6.1.1, 2.6.1.9). Catalysed by aspartate aminotransferase: aspC (TspCOW1_04880); histidinol-phosphate aminotransferase: hisC2 (TspCOW1_04600), hisC1 (TspCOW1_16210).

## Further reactions
  Prephenate => Phenylpyruvate. Prephenate <=> Phenylpyruvate + H2O + CO2 (R01373, EC 4.2.1.51). Catalysed by chorismate mutase / prephenate dehydratase: pheA.
  Phenylpyruvate <=> L-Phenylalanine. L-Phenylalanine + 2-Oxoglutarate <=> Phenylpyruvate + L-Glutamate (R00694, EC 2.6.1.1, 2.6.1.9). Catalysed by aspartate aminotransferase: aspC; histidinol-phosphate aminotransferase: hisC2, hisC1.
  L-Arogenate => L-Phenylalanine. L-Arogenate <=> L-Phenylalanine + H2O + CO2 (R00691, EC 4.2.1.51). Catalysed by chorismate mutase / prephenate dehydratase: pheA.
  Indoleglycerol phosphate <=> Indole. Indoleglycerol phosphate <=> Indole + D-Glyceraldehyde 3-phosphate (R02340, EC 4.2.1.20). Catalysed by tryptophan synthase alpha chain: trpA; tryptophan synthase beta chain: trpB_1; tryptophan synthase beta chain: trpB_2.
  Indole => L-Tryptophan. L-Serine + Indole <=> L-Tryptophan + H2O (R00674, EC 4.2.1.20). Catalysed by tryptophan synthase alpha chain: trpA; tryptophan synthase beta chain: trpB_1; tryptophan synthase beta chain: trpB_2.

## Modules complete in this genome
  Shikimate pathway, phosphoenolpyruvate + erythrose-4P => chorismate (M00022)
  Tryptophan biosynthesis, chorismate => tryptophan (M00023)
